Heme synthesis in Bacteroides thetaiotaomicron 3731
Subsystem of AGORA2 Bacteroides thetaiotaomicron 3731, a genome-scale metabolic model of Bacteroides thetaiotaomicron 3731, version 2.01. It holds 6 reactions.

reaction | equation | compartment | EC | gene rule | PMID
Ferrochelatase, Cytosol | Fe2+ + Protoporphyrin -> 2 H+ + Protoheme | cytosol | - | - | -
glutamate-1-semialdehyde aminotransferase | L-Glutamate 1-semialdehyde <-> 5-Amino-4-oxopentanoate | cytosol | 5.4.3.8 | - | -
Porphobilinogen Synthase | 2 5-Amino-4-oxopentanoate -> 2 H2O + H+ + Porphobilinogen | cytosol | 4.2.1.24 | - | -
Hydroxymethylbilane Synthase | H2O + 4 Porphobilinogen -> Hydroxymethylbilane + 4 Ammonium | cytosol | 2.5.1.61, 4.3.1.8 | - | -
Uroporphyrinogen-Iii Synthase | Hydroxymethylbilane -> H2O + Uroporphyrinogen III | cytosol | 4.2.1.75 | - | -
Uroporphyrinogen Decarboxylase (Uroporphyrinogen Iii) | 4 H+ + Uroporphyrinogen III -> 4 CO2 + Coproporphyrinogen III | cytosol | 4.1.1.37 | - | -